GMP biosynthesis in Saccharolobus islandicus REY15A

Class: Purine metabolism. Proteins placed by automatic annotation (unreviewed entries).

Sub-pathway: GMP from XMP (L-Gln route)
Step 1 of 1: GMP synthase (glutamine-hydrolyzing) (EC 6.3.5.2). Genes: guaAB (SiRe_2012, F0NC14), guaAA (SiRe_0239, F0NDK1)
  XMP + L-glutamine + ATP + H2O = GMP + L-glutamate + AMP + diphosphate + 2 H(+) [RHEA:11680]
